UMP biosynthesis via salvage pathway in Pseudonocardia endophytica

Class: Pyrimidine metabolism. Proteins placed by automatic annotation (unreviewed entries).

Sub-pathway: UMP from uracil
Step 1 of 1: uracil phosphoribosyltransferase (EC 2.4.2.9). Genes: upp (EV378_4426, A0A4R1HEE2)
  UMP + diphosphate = 5-phospho-alpha-D-ribose 1-diphosphate + uracil [RHEA:13017]
